XMP biosynthesis via salvage pathway in Clostridium isatidis

Class: Purine metabolism. Proteins placed by automatic annotation (unreviewed entries).

Sub-pathway: XMP from xanthine
Step 1 of 1: xanthine phosphoribosyltransferase (EC 2.4.2.22). Genes: xpt (BEN51_00510, A0A343J934)
  XMP + diphosphate = xanthine + 5-phospho-alpha-D-ribose 1-diphosphate [RHEA:10800]
